Hydrogen sulfide biosynthesis in Aliarcobacter vitoriensis

Class: Sulfur metabolism. Proteins placed by automatic annotation (unreviewed entries).

Sub-pathway: sulfite from sulfate
Step 1 of 3: sulfate adenylyltransferase (EC 2.7.7.4). Genes: cysN (CRU91_10685, A0A366MPD9), cysD (CRU91_10680, A0A366MRA8)
  sulfate + ATP + H(+) = adenosine 5'-phosphosulfate + diphosphate [RHEA:18133]
